One subsystem of AGORA2 Eubacterium oxidoreducens DSM 3217, a genome-scale metabolic model of Eubacterium oxidoreducens DSM 3217, version 2.01: 3 reactions and 7 genes.

reaction | equation | compartment | EC | gene rule | PMID
AMP,sulfite:(FAD) oxidoreductase | AMP + FAD + 2 H+ + Sulfite ⇌ 5-adenylyl sulfate(2-) + FADH2 | cytosol | 1.8.99.2 | BLS20_RS06340 and BLS20_RS06335 | -
Sulfate adenyltransferase | ATP + GTP + H2O + sulfate → 5-adenylyl sulfate(2-) + GDP + phosphate + Diphosphate | cytosol | 2.7.7.4 | (BLS20_RS05025 or BLS20_RS06330) and (BLS20_RS06325 or BLS20_RS05030) | -
Thioredoxin reductase (EC 1.8.1.9) | H+ + NADPH + Oxidized thioredoxin ⇌ NADP+ + Reduced thioredoxin | cytosol | 1.8.1.9 | BLS20_RS02325 | -

Subsystem: Sulfur metabolism